Glycogen biosynthesis in Franconibacter pulveris

Class: Glycan biosynthesis. Proteins placed by automatic annotation (unreviewed entries).

Member: glucose-1-phosphate adenylyltransferase (EC 2.7.7.27). Genes: glgC (ACH50_21680, A0A0J8VHD7)
  alpha-D-glucose 1-phosphate + ATP + H(+) = ADP-alpha-D-glucose + diphosphate [RHEA:12120]
Member: starch synthase (EC 2.4.1.21). Genes: glgA (ACH50_21685, A0A0J8VHP3)
  [(1->4)-alpha-D-glucosyl](n) + ADP-alpha-D-glucose = [(1->4)-alpha-D-glucosyl](n+1) + ADP + H(+) [RHEA:18189]
Other members. Genes: glgB (ACH50_21670, A0A0J8Y5B1)
